# Lipid metabolism > phytosterol biosynthesis > plant sterol pathway

Organism: Digitaria exilis
Source: MapMan bin assignment (PLAZA 5.0)

Lipid metabolism > phytosterol biosynthesis > plant sterol pathway > sterol C-24 methyltransferase (1):
- DexiUA01G0018140

Lipid metabolism > phytosterol biosynthesis > plant sterol pathway > obtusifoliol 14-alpha demethylase (12):
Dexi8B01G0009980 Dexi8A01G0013050 Dexi3B01G0038030 DexiUA01G0016720 Dexi8A01G0011070 Dexi2A01G0030510 Dexi8B01G0011760 Dexi3A01G0036070 Dexi2B01G0000470 Dexi8A01G0013030 Dexi2A01G0000460 Dexi8B01G0011740

Lipid metabolism > phytosterol biosynthesis > plant sterol pathway > sterol delta14 reductase (1):
- Dexi2A01G0012050

Lipid metabolism > phytosterol biosynthesis > plant sterol pathway > sterol delta8-delta7 isomerase (7):
Dexi5B01G0010580, Dexi5A01G0010270, Dexi5A01G0010260, Dexi5B01G0010600, Dexi5A01G0010350, Dexi5B01G0010670, Dexi5B01G0010570

Lipid metabolism > phytosterol biosynthesis > plant sterol pathway > delta7-sterol C-5 desaturase (1):
Dexi5A01G0007690

Lipid metabolism > phytosterol biosynthesis > plant sterol pathway > sterol delta24 reductase (3):
- Dexi1B01G0031220
- Dexi4B01G0023830
- Dexi4A01G0024520

Lipid metabolism > phytosterol biosynthesis > plant sterol pathway > cyclopropylsterol isomerase (CPI) (2):
Dexi3B01G0010360, Dexi3A01G0010180

Lipid metabolism > phytosterol biosynthesis > plant sterol pathway > sterol C-22 desaturase (4):
- Dexi3A01G0006720
- Dexi3B01G0006700
- Dexi5A01G0002180
- Dexi5B01G0002230

Identifier: 5.5.1
Parent bin: Lipid metabolism > phytosterol biosynthesis
Child terms with annotated genes: Lipid metabolism > phytosterol biosynthesis > plant sterol pathway > sterol C-24 methyltransferase (1); Lipid metabolism > phytosterol biosynthesis > plant sterol pathway > obtusifoliol 14-alpha demethylase (12); Lipid metabolism > phytosterol biosynthesis > plant sterol pathway > sterol delta14 reductase (1); Lipid metabolism > phytosterol biosynthesis > plant sterol pathway > sterol delta8-delta7 isomerase (7); Lipid metabolism > phytosterol biosynthesis > plant sterol pathway > delta7-sterol C-5 desaturase (1); Lipid metabolism > phytosterol biosynthesis > plant sterol pathway > sterol delta24 reductase (3); Lipid metabolism > phytosterol biosynthesis > plant sterol pathway > cyclopropylsterol isomerase (CPI) (2); Lipid metabolism > phytosterol biosynthesis > plant sterol pathway > sterol C-22 desaturase (4)
